One subsystem of AGORA2 Lactobacillus casei ERR2221304, a genome-scale metabolic model of Lactobacillus casei ERR2221304, version 2.01: 111 reactions and 17 genes.
Reactions are grouped by the subsystem they have in other AGORA2 strains.

1. 14-methyl-hexa-decanoyl-ACP[acyl-carrier-protein] transferase, EC 2.3.1.180
   14-methyl-hexa-decanoyl-ACP + Coenzyme A ⇌ acyl carrier protein + fa12coa,Anteiso-C17:0 CoA Anteisoheptadecanoyl-CoA  (cytoplasm)
   Genes: ERR2221304.contigs.RAST.CDS.1329
   MetaNetX MNXR53361

2. 2-methylbutanoyl-CoA[acyl-carrier-protein] transferase, EC 2.3.1.180
   2-methylbutanoyl-CoA(4-) + acyl carrier protein ⇌ 2-methylbutanoyl-ACP,2-methylbutyryl-ACP + Coenzyme A  (cytoplasm)
   Genes: ERR2221304.contigs.RAST.CDS.1329
   MetaNetX MNXR53357

3. 12-methyl-tetra-decanoyl-ACP[acyl-carrier-protein] transferase, EC 2.3.1.180
   12-methyl-tetra-decanoyl-ACP + Coenzyme A ⇌ acyl carrier protein + fa4coa,Anteiso-C15:0 CoA Anteisopentadecanoyl-CoA  (cytoplasm)
   Genes: ERR2221304.contigs.RAST.CDS.1329
   MetaNetX MNXR53360

4. 2-methylpropionyl-CoA[acyl-carrier-protein] transferase, EC 2.3.1.180
   acyl carrier protein + isobutyryl-CoA(4-) ⇌ 2-methylpropionyl-ACP,isobutyryl-ACP + Coenzyme A  (cytoplasm)
   Genes: ERR2221304.contigs.RAST.CDS.1329
   MetaNetX MNXR53359

5. 14-methyl-pentadecanoyl-ACP[acyl-carrier-protein] transferase, EC 2.3.1.180
   14-methyl-pentadecanoyl-ACP + Coenzyme A ⇌ acyl carrier protein + fa6coa,Iso-C16:0 CoA Isohexadecanoyl-CoA  (cytoplasm)
   Genes: ERR2221304.contigs.RAST.CDS.1329
   MetaNetX MNXR53365

6. 15-methyl-hexa-decanoyl-ACP[acyl-carrier-protein] transferase, EC 2.3.1.180
   15-methyl-hexa-decanoyl-ACP + Coenzyme A ⇌ acyl carrier protein + fa11coa, Iso-C17:0 CoA Isoheptadecanoyl-CoA  (cytoplasm)
   Genes: ERR2221304.contigs.RAST.CDS.1329
   MetaNetX MNXR53363

7. 13-methyl-tetra-decanoyl-ACP[acyl-carrier-protein] transferase, EC 2.3.1.180
   13-methyl-tetra-decanoyl-ACP + Coenzyme A ⇌ acyl carrier protein + fa3coa,Iso-C15:0 CoA Isopentadecanoyl-CoA  (cytoplasm)
   Genes: ERR2221304.contigs.RAST.CDS.1329
   MetaNetX MNXR53362

8. 12-methyl-tridecanoyl-ACP[acyl-carrier-protein] transferase, EC 2.3.1.180
   12-methyl-tridecanoyl-ACP + Coenzyme A ⇌ acyl carrier protein + fa1coa,Iso-C14:0 CoA Isotetradecanoyl-CoA  (cytoplasm)
   Genes: ERR2221304.contigs.RAST.CDS.1329
   MetaNetX MNXR53364

9. 3-methylbutanoyl-CoA[acyl-carrier-protein] transferase, EC 2.3.1.180
   acyl carrier protein + Isovaleryl-CoA ⇌ 3-methylbutanoyl-ACP,isovaleryl-ACP + Coenzyme A  (cytoplasm)
   Genes: ERR2221304.contigs.RAST.CDS.1329
   MetaNetX MNXR53358

10. hexadecanoyl-ACP[acyl-carrier-protein] transferase, EC 2.3.1.180
   Coenzyme A + Palmitoyl-ACP (n-C16:0ACP) ⇌ acyl carrier protein + Palmitoyl-CoA (n-C16:0CoA)  (cytoplasm)
   Genes: ERR2221304.contigs.RAST.CDS.1329
   MetaNetX MNXR78083

11. stearyl-ACP[acyl-carrier-protein] transferase, EC 2.3.1.180
   Coenzyme A + Octadecanoyl-ACP (n-C18:0ACP) ⇌ acyl carrier protein + Stearoyl-CoA (n-C18:0CoA)  (cytoplasm)
   Genes: ERR2221304.contigs.RAST.CDS.1329
   MetaNetX MNXR53368

12. tetradecanoyl-ACP[acyl-carrier-protein] transferase, EC 2.3.1.180
   Coenzyme A + Myristoyl-ACP (n-C14:0ACP) ⇌ acyl carrier protein + Tetradecanoyl-CoA (n-C14:0CoA)  (cytoplasm)
   Genes: ERR2221304.contigs.RAST.CDS.1329
   MetaNetX MNXR53366

13. myristoyl-1-acylglycerol-3-phosphate O-acyltransferase, EC 2.3.1.51
   1-tetradecanoyl-sn-glycerol 3-phosphate + Tetradecanoyl-CoA (n-C14:0CoA) → Coenzyme A + 1,2-ditetradecanoyl-sn-glycerol 3-phosphate  (cytoplasm)
   Genes: ERR2221304.contigs.RAST.CDS.2730
   MetaNetX MNXR94333

14. CDP-diacylglycerol synthetase (n-C14:0), EC 2.7.7.41
   CTP + proton + 1,2-ditetradecanoyl-sn-glycerol 3-phosphate → CDP-1,2-ditetradecanoylglycerol + Diphosphate  (cytoplasm)
   Genes: ERR2221304.contigs.RAST.CDS.2739
   MetaNetX MNXR82152

15. Phosphatidylglycerol synthase (n-C14:0), EC 2.7.8.5
   CDP-1,2-ditetradecanoylglycerol + Glycerol 3-phosphate → CMP + proton + Phosphatidylglycerophosphate (ditetradecanoyl, n-C14:0)  (cytoplasm)
   Genes: ERR2221304.contigs.RAST.CDS.405
   MetaNetX MNXR69693

16. stearoyl-1-acylglycerol-3-phosphate O-acyltransferase, EC 2.3.1.51
   1-octadecanoyl-sn-glycerol 3-phosphate + Stearoyl-CoA (n-C18:0CoA) → Coenzyme A + 1,2-dioctadecanoyl-sn-glycerol 3-phosphate  (cytoplasm)
   Genes: ERR2221304.contigs.RAST.CDS.2730
   MetaNetX MNXR94334

17. CDP-diacylglycerol synthetase (n-C18:0), EC 2.7.7.41
   CTP + proton + 1,2-dioctadecanoyl-sn-glycerol 3-phosphate → CDP-1,2-dioctadecanoylglycerol + Diphosphate  (cytoplasm)
   Genes: ERR2221304.contigs.RAST.CDS.2739
   MetaNetX MNXR82154

18. Phosphatidylglycerol synthase (n-C18:0), EC 2.7.8.5
   CDP-1,2-dioctadecanoylglycerol + Glycerol 3-phosphate → CMP + proton + Phosphatidylglycerophosphate (dioctadecanoyl, n-C18:0)  (cytoplasm)
   Genes: ERR2221304.contigs.RAST.CDS.405
   MetaNetX MNXR69698

19. phosphatidylglycerol phosphate phosphatase (n-C18:0), EC 3.1.3.27
   Water + Phosphatidylglycerophosphate (dioctadecanoyl, n-C18:0) → Phosphatidylglycerol (dioctadecanoyl, n-C18:0) + hydrogenphosphate  (cytoplasm)
   MetaNetX MNXR69686

20. stearoyl-cardiolipin synthase, EC 2.7.8.-
   2 Phosphatidylglycerol (dioctadecanoyl, n-C18:0) ⇌ cardiolipin (tetraoctadecanoyl, n-C18:0) + Glycerol  (cytoplasm)
   Genes: ERR2221304.contigs.RAST.CDS.2468 or ERR2221304.contigs.RAST.CDS.2039
   MetaNetX MNXR80555

21. myristoyl-cardiolipin synthase, EC 2.7.8.-
   2 Phosphatidylglycerol (ditetradecanoyl, n-C14:0) ⇌ cardiolipin (tetratetradecanoyl, n-C14:0) + Glycerol  (cytoplasm)
   Genes: ERR2221304.contigs.RAST.CDS.2039 or ERR2221304.contigs.RAST.CDS.2468
   MetaNetX MNXR94338

22. palmitoyl-cardiolipin synthase, EC 2.7.8.-
   2 Phosphatidylglycerol (dihexadecanoyl, n-C16:0) ⇌ cardiolipin (tetrahexadecanoyl, n-C16:0) + Glycerol  (cytoplasm)
   Genes: ERR2221304.contigs.RAST.CDS.2468 or ERR2221304.contigs.RAST.CDS.2039
   MetaNetX MNXR80553

23. anteisopentadecanoyl-cardiolipin synthase, EC 2.7.8.-
   2 Phosphatidylglycerol (12-methyl-tetradecanoyl, anteiso-C15) ⇌ cardiolipin (12-methyl-tetradecanoyl, anteiso-C15) + Glycerol  (cytoplasm)
   Genes: ERR2221304.contigs.RAST.CDS.2468 or ERR2221304.contigs.RAST.CDS.2039
   MetaNetX MNXR80560

24. anteisoheptadecanoyl-cardiolipin synthase, EC 2.7.8.-
   2 Phosphatidylglycerol (14-methyl-hexadecanoyl, anteiso-C17) ⇌ cardiolipin (14-methyl-hexadecanoyl, anteiso-C17) + Glycerol  (cytoplasm)
   Genes: ERR2221304.contigs.RAST.CDS.2468 or ERR2221304.contigs.RAST.CDS.2039
   MetaNetX MNXR80557

25. isotetradecanoyl-cardiolipin synthase, EC 2.7.8.-
   2 Phosphatidylglycerol (12-methyltridecanoyl, iso-C14) ⇌ cardiolipin (12-methyl-tridecanoyl, iso-C14) + Glycerol  (cytoplasm)
   Genes: ERR2221304.contigs.RAST.CDS.2468 or ERR2221304.contigs.RAST.CDS.2039
   MetaNetX MNXR80558

26. isopentadecanoyl-cardiolipin synthase, EC 2.7.8.-
   2 Phosphatidylglycerol (13-methyltetradecanoyl, iso-C15) ⇌ cardiolipin (13-methyl-tetradecanoyl, iso-C15) + Glycerol  (cytoplasm)
   Genes: ERR2221304.contigs.RAST.CDS.2039 or ERR2221304.contigs.RAST.CDS.2468
   MetaNetX MNXR80559

27. isohexadecanoyl-cardiolipin synthase, EC 2.7.8.-
   2 Phosphatidylglycerol (14-methylpentadecanoyl, iso-C16) ⇌ cardiolipin (14-methyl-pentadecanoyl, iso-C16) + Glycerol  (cytoplasm)
   Genes: ERR2221304.contigs.RAST.CDS.2468 or ERR2221304.contigs.RAST.CDS.2039
   MetaNetX MNXR80561

28. isoheptadecanoyl-cardiolipin synthase, EC 2.7.8.-
   2 Phosphatidylglycerol (15-methyl-hexadecanoyl, iso-C17) ⇌ cardiolipin (15-methyl-hexadecanoyl, iso-C17) + Glycerol  (cytoplasm)
   Genes: ERR2221304.contigs.RAST.CDS.2039 or ERR2221304.contigs.RAST.CDS.2468
   MetaNetX MNXR80556

29. Glycerol dehydrogenase, EC 1.1.1.6
   Glycerol + Nicotinamide adenine dinucleotide → glycerone + proton + Nicotinamide adenine dinucleotide - reduced  (cytoplasm)
   Genes: ERR2221304.contigs.RAST.CDS.1301
   MetaNetX MNXR69172

30. Glycerol Kinase, EC 2.7.1.30
   ATP + Glycerol → ADP + Glycerol 3-phosphate + proton  (cytoplasm)
   Genes: ERR2221304.contigs.RAST.CDS.419 or ERR2221304.contigs.RAST.CDS.1035
   Rhea 21647; KEGG R00847; MetaNetX MNXR100348

31. glycerol-3-phosphate acyltransferase (C12:0), EC 2.3.1.15
   Dodecanoyl-ACP (n-C12:0ACP) + Glycerol 3-phosphate → 1-acyl-sn-glycerol 3-phosphate(2-) + acyl carrier protein  (cytoplasm)
   Genes: ERR2221304.contigs.RAST.CDS.2704 and ERR2221304.contigs.RAST.CDS.2523
   MetaNetX MNXR55513

32. 1-tetradecanoyl-sn-glycerol 3-phosphate O-acyltransferase (n-C12:0), EC 2.3.1.51
   1-acyl-sn-glycerol 3-phosphate(2-) + Dodecanoyl-ACP (n-C12:0ACP) → acyl carrier protein + 1,2-didodecanoyl-sn-glycerol 3-phosphate  (cytoplasm)
   Genes: ERR2221304.contigs.RAST.CDS.2730
   MetaNetX MNXR68311

33. CDP-diacylglycerol synthetase (n-C12:0), EC 2.7.7.41
   CTP + proton + 1,2-didodecanoyl-sn-glycerol 3-phosphate → CDP-1,2-didodecanoylglycerol + Diphosphate  (cytoplasm)
   Genes: ERR2221304.contigs.RAST.CDS.2739
   MetaNetX MNXR68647

34. Phosphatidylglycerol synthase (n-C12:0), EC 2.7.8.5
   CDP-1,2-didodecanoylglycerol + Glycerol 3-phosphate → CMP + proton + Phosphatidylglycerophosphate (didodecanoyl, n-C12:0)  (cytoplasm)
   Genes: ERR2221304.contigs.RAST.CDS.405
   MetaNetX MNXR69692

35. glycerol-3-phosphate acyltransferase (C14:0), EC 2.3.1.15
   Glycerol 3-phosphate + Myristoyl-ACP (n-C14:0ACP) → 1-tetradecanoyl-sn-glycerol 3-phosphate + acyl carrier protein  (cytoplasm)
   Genes: ERR2221304.contigs.RAST.CDS.2704 and ERR2221304.contigs.RAST.CDS.2523
   MetaNetX MNXR69065

36. 1-tetradecanoyl-sn-glycerol 3-phosphate O-acyltransferase (n-C14:0), EC 2.3.1.51
   1-tetradecanoyl-sn-glycerol 3-phosphate + Myristoyl-ACP (n-C14:0ACP) → acyl carrier protein + 1,2-ditetradecanoyl-sn-glycerol 3-phosphate  (cytoplasm)
   Genes: ERR2221304.contigs.RAST.CDS.2730
   MetaNetX MNXR81582

37. glycerol-3-phosphate acyltransferase (C14:1), EC 2.3.1.15
   Glycerol 3-phosphate + cis-tetradec-7-enoyl-[acyl-carrier protein] (n-C14:1) → 1-tetradec-7-enoyl-sn-glycerol 3-phosphate + acyl carrier protein  (cytoplasm)
   Genes: ERR2221304.contigs.RAST.CDS.2523 and ERR2221304.contigs.RAST.CDS.2704
   MetaNetX MNXR69066

38. 1-tetradec-7-enoyl-sn-glycerol 3-phosphate O-acyltransferase (n-C14:1), EC 2.3.1.51
   1-tetradec-7-enoyl-sn-glycerol 3-phosphate + cis-tetradec-7-enoyl-[acyl-carrier protein] (n-C14:1) → acyl carrier protein + 1,2-ditetradec-7-enoyl-sn-glycerol 3-phosphate  (cytoplasm)
   Genes: ERR2221304.contigs.RAST.CDS.2730
   MetaNetX MNXR68313

39. CDP-diacylglycerol synthetase (n-C14:1), EC 2.7.7.41
   CTP + proton + 1,2-ditetradec-7-enoyl-sn-glycerol 3-phosphate → CDP-1,2-ditetradec-7-enoylglycerol + Diphosphate  (cytoplasm)
   Genes: ERR2221304.contigs.RAST.CDS.2739
   MetaNetX MNXR68649

40. Phosphatidylglycerol synthase (n-C14:1), EC 2.7.8.5
   CDP-1,2-ditetradec-7-enoylglycerol + Glycerol 3-phosphate → CMP + proton + Phosphatidylglycerophosphate (ditetradec-7-enoyl, n-C14:1)  (cytoplasm)
   Genes: ERR2221304.contigs.RAST.CDS.405
   MetaNetX MNXR69694

41. glycerol-3-phosphate acyltransferase (C16:0), EC 2.3.1.15
   Glycerol 3-phosphate + Palmitoyl-ACP (n-C16:0ACP) → 1-hexadecanoyl-sn-glycerol 3-phosphate + acyl carrier protein  (cytoplasm)
   Genes: ERR2221304.contigs.RAST.CDS.2704 and ERR2221304.contigs.RAST.CDS.2523
   MetaNetX MNXR69067

42. palmitoyl-1-acylglycerol-3-phosphate O-acyltransferase, EC 2.3.1.51
   1-hexadecanoyl-sn-glycerol 3-phosphate + Palmitoyl-CoA (n-C16:0CoA) → Coenzyme A + 1,2-dihexadecanoyl-sn-glycerol 3-phosphate  (cytoplasm)
   Genes: ERR2221304.contigs.RAST.CDS.2730
   MetaNetX MNXR94332

43. CDP-diacylglycerol synthetase (n-C16:0), EC 2.7.7.41
   CTP + proton + 1,2-dihexadecanoyl-sn-glycerol 3-phosphate → CDP-1,2-dihexadecanoylglycerol + Diphosphate  (cytoplasm)
   Genes: ERR2221304.contigs.RAST.CDS.2739
   MetaNetX MNXR82153

44. Phosphatidylglycerol synthase (n-C16:0), EC 2.7.8.5
   CDP-1,2-dihexadecanoylglycerol + Glycerol 3-phosphate → CMP + proton + Phosphatidylglycerophosphate (dihexadecanoyl, n-C16:0)  (cytoplasm)
   Genes: ERR2221304.contigs.RAST.CDS.405
   MetaNetX MNXR69695

45. 1-hexadecanoyl-sn-glycerol 3-phosphate O-acyltransferase (n-C16:0), EC 2.3.1.51
   1-hexadecanoyl-sn-glycerol 3-phosphate + Palmitoyl-ACP (n-C16:0ACP) → acyl carrier protein + 1,2-dihexadecanoyl-sn-glycerol 3-phosphate  (cytoplasm)
   Genes: ERR2221304.contigs.RAST.CDS.2730
   MetaNetX MNXR81583

46. glycerol-3-phosphate acyltransferase (C16:1), EC 2.3.1.15
   Glycerol 3-phosphate + cis-hexadec-9-enoyl-[acyl-carrier protein] (n-C16:1) → 1-hexadec-9-enoyl-sn-glycerol 3-phosphate + acyl carrier protein  (cytoplasm)
   Genes: ERR2221304.contigs.RAST.CDS.2523 and ERR2221304.contigs.RAST.CDS.2704
   MetaNetX MNXR82925

47. 1-hexadec-7-enoyl-sn-glycerol 3-phosphate O-acyltransferase (n-C16:1), EC 2.3.1.51
   1-hexadec-9-enoyl-sn-glycerol 3-phosphate + cis-hexadec-9-enoyl-[acyl-carrier protein] (n-C16:1) → acyl carrier protein + 1,2-dihexadec-9-enoyl-sn-glycerol 3-phosphate  (cytoplasm)
   Genes: ERR2221304.contigs.RAST.CDS.2730
   MetaNetX MNXR81585

48. CDP-diacylglycerol synthetase (n-C16:1), EC 2.7.7.41
   CTP + proton + 1,2-dihexadec-9-enoyl-sn-glycerol 3-phosphate → CDP-1,2-dihexadec-9-enoylglycerol + Diphosphate  (cytoplasm)
   Genes: ERR2221304.contigs.RAST.CDS.2739
   MetaNetX MNXR68652

49. Phosphatidylglycerol synthase (n-C16:1), EC 2.7.8.5
   CDP-1,2-dihexadec-9-enoylglycerol + Glycerol 3-phosphate → CMP + proton + Phosphatidylglycerophosphate (dihexadec-9-enoyl, n-C16:1)  (cytoplasm)
   Genes: ERR2221304.contigs.RAST.CDS.405
   MetaNetX MNXR69697

50. glycerol-3-phosphate acyltransferase (C18:0), EC 2.3.1.15
   Glycerol 3-phosphate + Octadecanoyl-ACP (n-C18:0ACP) → 1-octadecanoyl-sn-glycerol 3-phosphate + acyl carrier protein  (cytoplasm)
   Genes: ERR2221304.contigs.RAST.CDS.2523 and ERR2221304.contigs.RAST.CDS.2704
   MetaNetX MNXR82926

51. 1-octadecanoyl-sn-glycerol 3-phosphate O-acyltransferase (n-C18:0), EC 2.3.1.51
   1-octadecanoyl-sn-glycerol 3-phosphate + Octadecanoyl-ACP (n-C18:0ACP) → acyl carrier protein + 1,2-dioctadecanoyl-sn-glycerol 3-phosphate  (cytoplasm)
   Genes: ERR2221304.contigs.RAST.CDS.2730
   MetaNetX MNXR81586

52. glycerol-3-phosphate acyltransferase (C18:1), EC 2.3.1.15
   Glycerol 3-phosphate + cis-octadec-11-enoyl-[acyl-carrier protein] (n-C18:1) → 1-octadec-11-enoyl-sn-glycerol 3-phosphate + acyl carrier protein  (cytoplasm)
   Genes: ERR2221304.contigs.RAST.CDS.2704 and ERR2221304.contigs.RAST.CDS.2523
   MetaNetX MNXR82928

53. 1-octadec-7-enoyl-sn-glycerol 3-phosphate O-acyltransferase (n-C18:1), EC 2.3.1.51
   1-octadec-11-enoyl-sn-glycerol 3-phosphate + cis-octadec-11-enoyl-[acyl-carrier protein] (n-C18:1) → acyl carrier protein + 1,2-dioctadec-11-enoyl-sn-glycerol 3-phosphate  (cytoplasm)
   Genes: ERR2221304.contigs.RAST.CDS.2730
   MetaNetX MNXR81588

54. CDP-diacylglycerol synthetase (n-C18:1), EC 2.7.7.41
   CTP + proton + 1,2-dioctadec-11-enoyl-sn-glycerol 3-phosphate → CDP-1,2-dioctadec-11-enoylglycerol + Diphosphate  (cytoplasm)
   Genes: ERR2221304.contigs.RAST.CDS.2739
   MetaNetX MNXR68654

55. Phosphatidylglycerol synthase (n-C18:1), EC 2.7.8.5
   CDP-1,2-dioctadec-11-enoylglycerol + Glycerol 3-phosphate → CMP + proton + Phosphatidylglycerophosphate (dioctadec-11-enoyl, n-C18:1)  (cytoplasm)
   Genes: ERR2221304.contigs.RAST.CDS.405
   MetaNetX MNXR69699

56. anteisopentadecanoyl-glycerol-3-phosphate O-acyltransferase, EC 2.3.1.15
   fa4coa,Anteiso-C15:0 CoA Anteisopentadecanoyl-CoA + Glycerol 3-phosphate + proton → 1-anteisopentadecanoyl-sn-glycerol 3-phosphate (12-methyl-tetradecanoyl, anteiso-C15) + Coenzyme A  (cytoplasm)
   Genes: ERR2221304.contigs.RAST.CDS.2523 and ERR2221304.contigs.RAST.CDS.2704
   MetaNetX MNXR28666

57. anteisopentadecanoyl-1-acylglycerol-3-phosphate O-acyltransferase, EC 2.3.1.51
   1-anteisopentadecanoyl-sn-glycerol 3-phosphate (12-methyl-tetradecanoyl, anteiso-C15) + fa4coa,Anteiso-C15:0 CoA Anteisopentadecanoyl-CoA → Coenzyme A + proton + 1,2-dianteisopentadecanoyl-sn-glycerol 3-phosphate (12-methyl-tetradecanoyl, anteiso-C15)  (cytoplasm)
   Genes: ERR2221304.contigs.RAST.CDS.2730
   MetaNetX MNXR28675

58. anteisopentadecanoyl-phosphatidate cytidylyltransferase, EC 2.7.7.41
   CTP + proton + 1,2-dianteisopentadecanoyl-sn-glycerol 3-phosphate (12-methyl-tetradecanoyl, anteiso-C15) → CDP-1,2-dianteisopentadecanoylglycerol (12-methyl-tetradecanoyl, anteiso-C15) + Diphosphate  (cytoplasm)
   Genes: ERR2221304.contigs.RAST.CDS.2739
   MetaNetX MNXR80505

59. anteisopentadecanoyl-CDPdiacylglycerolsn-glycerol-3-phosphate 3-phosphatidyltransferase, EC 2.7.8.5
   CDP-1,2-dianteisopentadecanoylglycerol (12-methyl-tetradecanoyl, anteiso-C15) + Glycerol 3-phosphate → CMP + proton + Phosphatidylglycerophosphate (12-methyl-tetradecanoyl, anteiso-C15)  (cytoplasm)
   Genes: ERR2221304.contigs.RAST.CDS.405
   MetaNetX MNXR28720

60. anteisoheptadecanoyl-glycerol-3-phosphate O-acyltransferase, EC 2.3.1.15
   fa12coa,Anteiso-C17:0 CoA Anteisoheptadecanoyl-CoA + Glycerol 3-phosphate → 1-anteisoheptadecanoyl-sn-glycerol 3-phosphate (14-methyl-hexadecanoyl, anteiso-C17) + Coenzyme A  (cytoplasm)
   Genes: ERR2221304.contigs.RAST.CDS.2704 and ERR2221304.contigs.RAST.CDS.2523
   MetaNetX MNXR28663

61. anteisoheptadecanoyl-1-acylglycerol-3-phosphate O-acyltransferase, EC 2.3.1.51
   1-anteisoheptadecanoyl-sn-glycerol 3-phosphate (14-methyl-hexadecanoyl, anteiso-C17) + fa12coa,Anteiso-C17:0 CoA Anteisoheptadecanoyl-CoA → Coenzyme A + 1,2-dianteisoheptadecanoyl-sn-glycerol 3-phosphate (14-methyl-hexadecanoyl, anteiso-C17)  (cytoplasm)
   Genes: ERR2221304.contigs.RAST.CDS.2730
   MetaNetX MNXR28671

62. anteisoheptadecanoyl-phosphatidate cytidylyltransferase, EC 2.7.7.41
   CTP + proton + 1,2-dianteisoheptadecanoyl-sn-glycerol 3-phosphate (14-methyl-hexadecanoyl, anteiso-C17) → CDP-1,2-dianteisoheptadecanoylglycerol (14-methyl-hexadecanoyl, anteiso-C17) + Diphosphate  (cytoplasm)
   Genes: ERR2221304.contigs.RAST.CDS.2739
   MetaNetX MNXR80502

63. anteisoheptadecanoyl-CDPdiacylglycerolsn-glycerol-3-phosphate 3-phosphatidyltransferase, EC 2.7.8.5
   CDP-1,2-dianteisoheptadecanoylglycerol (14-methyl-hexadecanoyl, anteiso-C17) + Glycerol 3-phosphate → CMP + proton + Phosphatidylglycerophosphate (14-methyl-hexadecanoyl, anteiso-C17)  (cytoplasm)
   Genes: ERR2221304.contigs.RAST.CDS.405
   MetaNetX MNXR28717

64. anteisoheptadecanoyl-Phosphatidylglycerophosphate phosphohydrolase, EC 3.1.3.27
   Water + Phosphatidylglycerophosphate (14-methyl-hexadecanoyl, anteiso-C17) → Phosphatidylglycerol (14-methyl-hexadecanoyl, anteiso-C17) + hydrogenphosphate  (cytoplasm)
   MetaNetX MNXR28723

65. anteisoheptadecanoyl-CDPdiacylglycerol-serine O-phosphatidyltransferase, EC 2.7.8.8
   CDP-1,2-dianteisoheptadecanoylglycerol (14-methyl-hexadecanoyl, anteiso-C17) + L-serine → CMP + proton + Phosphatidylserine (14-methyl-hexadecanoyl, anteiso-C17)  (cytoplasm)
   MetaNetX MNXR28684

66. anteisoheptadecanoyl-phosphatidylserine decarboxylase, EC 4.1.1.65
   proton + Phosphatidylserine (14-methyl-hexadecanoyl, anteiso-C17) → Carbon dioxide + Phosphatidylethanolamine (14-methyl-hexadecanoyl, anteiso-C17)  (cytoplasm)
   MetaNetX MNXR28690

67. isotetradecanoyl-glycerol-3-phosphate O-acyltransferase, EC 2.3.1.15
   Glycerol 3-phosphate + proton + fa1coa,Iso-C14:0 CoA Isotetradecanoyl-CoA → 1-isotetradecanoyl-sn-glycerol 3-phosphate (12-methyl-tridecanoyl, iso-C14) + Coenzyme A  (cytoplasm)
   Genes: ERR2221304.contigs.RAST.CDS.2523 and ERR2221304.contigs.RAST.CDS.2704
   MetaNetX MNXR28664

68. isotetradecanoyl-1-acylglycerol-3-phosphate O-acyltransferase, EC 2.3.1.51
   1-isotetradecanoyl-sn-glycerol 3-phosphate (12-methyl-tridecanoyl, iso-C14) + fa1coa,Iso-C14:0 CoA Isotetradecanoyl-CoA → Coenzyme A + proton + 1,2-diisotetradecanoyl-sn-glycerol 3-phosphate (12-methyl-tridecanoyl, iso-C14)  (cytoplasm)
   Genes: ERR2221304.contigs.RAST.CDS.2730
   MetaNetX MNXR28673

69. isotetradecanoyl-phosphatidate cytidylyltransferase, EC 2.7.7.41
   CTP + proton + 1,2-diisotetradecanoyl-sn-glycerol 3-phosphate (12-methyl-tridecanoyl, iso-C14) → CDP-1,2-diisotetradecanoylglycerol (12-methyl-tridecanoyl, iso-C14) + Diphosphate  (cytoplasm)
   Genes: ERR2221304.contigs.RAST.CDS.2739
   MetaNetX MNXR80503

70. isotetradecanoyl-CDPdiacylglycerolsn-glycerol-3-phosphate 3-phosphatidyltransferase, EC 2.7.8.5
   CDP-1,2-diisotetradecanoylglycerol (12-methyl-tridecanoyl, iso-C14) + Glycerol 3-phosphate → CMP + proton + Phosphatidylglycerophosphate (12-methyltridecanoyl, iso-C14)  (cytoplasm)
   Genes: ERR2221304.contigs.RAST.CDS.405
   MetaNetX MNXR28718

71. isopentadecanoyl-glycerol-3-phosphate O-acyltransferase, EC 2.3.1.15
   Glycerol 3-phosphate + proton + fa3coa,Iso-C15:0 CoA Isopentadecanoyl-CoA → 1-isopentadecanoyl-sn-glycerol 3-phosphate (13-methyl-tetradecanoyl, iso-C15) + Coenzyme A  (cytoplasm)
   Genes: ERR2221304.contigs.RAST.CDS.2523 and ERR2221304.contigs.RAST.CDS.2704
   MetaNetX MNXR28665

72. isopentadecanoyl-1-acylglycerol-3-phosphate O-acyltransferase, EC 2.3.1.51
   1-isopentadecanoyl-sn-glycerol 3-phosphate (13-methyl-tetradecanoyl, iso-C15) + fa3coa,Iso-C15:0 CoA Isopentadecanoyl-CoA → Coenzyme A + proton + 1,2-diisopentadecanoyl-sn-glycerol 3-phosphate (13-methyl-tetradecanoyl, iso-C15)  (cytoplasm)
   Genes: ERR2221304.contigs.RAST.CDS.2730
   MetaNetX MNXR28674

73. isopentadecanoyl-phosphatidate cytidylyltransferase, EC 2.7.7.41
   CTP + proton + 1,2-diisopentadecanoyl-sn-glycerol 3-phosphate (13-methyl-tetradecanoyl, iso-C15) → CDP-1,2-diisopentadecanoylglycerol (13-methyl-tetradecanoyl, iso-C15) + Diphosphate  (cytoplasm)
   Genes: ERR2221304.contigs.RAST.CDS.2739
   MetaNetX MNXR80504

74. isopentadecanoyl-CDPdiacylglycerolsn-glycerol-3-phosphate 3-phosphatidyltransferase, EC 2.7.8.5
   CDP-1,2-diisopentadecanoylglycerol (13-methyl-tetradecanoyl, iso-C15) + Glycerol 3-phosphate → CMP + proton + Phosphatidylglycerophosphate (13-methyltetradecanoyl, iso-C15)  (cytoplasm)
   Genes: ERR2221304.contigs.RAST.CDS.405
   MetaNetX MNXR28719

75. isohexadecanoyl-glycerol-3-phosphate O-acyltransferase, EC 2.3.1.15
   Glycerol 3-phosphate + proton + fa6coa,Iso-C16:0 CoA Isohexadecanoyl-CoA → 1-isohexadecanoyl-sn-glycerol 3-phosphate (14-methyl-pentadecanoyl, iso-C16) + Coenzyme A  (cytoplasm)
   Genes: ERR2221304.contigs.RAST.CDS.2704 and ERR2221304.contigs.RAST.CDS.2523
   MetaNetX MNXR28667

76. isohexadecanoyl-1-acylglycerol-3-phosphate O-acyltransferase, EC 2.3.1.51
   1-isohexadecanoyl-sn-glycerol 3-phosphate (14-methyl-pentadecanoyl, iso-C16) + fa6coa,Iso-C16:0 CoA Isohexadecanoyl-CoA → Coenzyme A + proton + 1,2-diisohexadecanoyl-sn-glycerol 3-phosphate (14-methyl-pentadecanoyl, iso-C16)  (cytoplasm)
   Genes: ERR2221304.contigs.RAST.CDS.2730
   MetaNetX MNXR28676

77. isohexadecanoyl-phosphatidate cytidylyltransferase, EC 2.7.7.41
   CTP + proton + 1,2-diisohexadecanoyl-sn-glycerol 3-phosphate (14-methyl-pentadecanoyl, iso-C16) → CDP-1,2-diisohexadecanoylglycerol (14-methyl-pentadecanoyl, iso-C16) + Diphosphate  (cytoplasm)
   Genes: ERR2221304.contigs.RAST.CDS.2739
   MetaNetX MNXR80506

78. isohexadecanoyl-CDPdiacylglycerolsn-glycerol-3-phosphate 3-phosphatidyltransferase, EC 2.7.8.5
   CDP-1,2-diisohexadecanoylglycerol (14-methyl-pentadecanoyl, iso-C16) + Glycerol 3-phosphate → CMP + proton + Phosphatidylglycerophosphate (14-methylpentadecanoyl, iso-C16)  (cytoplasm)
   Genes: ERR2221304.contigs.RAST.CDS.405
   MetaNetX MNXR28721

79. isoheptadecanoyl-glycerol-3-phosphate O-acyltransferase, EC 2.3.1.15
   Glycerol 3-phosphate + fa11coa, Iso-C17:0 CoA Isoheptadecanoyl-CoA → 1-isoheptadecanoyl-sn-glycerol 3-phosphate (15-methyl-hexadecanoyl, iso-C17) + Coenzyme A  (cytoplasm)
   Genes: ERR2221304.contigs.RAST.CDS.2704 and ERR2221304.contigs.RAST.CDS.2523
   MetaNetX MNXR28662

80. isoheptadecanoyl-1-acylglycerol-3-phosphate O-acyltransferase, EC 2.3.1.51
   1-isoheptadecanoyl-sn-glycerol 3-phosphate (15-methyl-hexadecanoyl, iso-C17) + fa11coa, Iso-C17:0 CoA Isoheptadecanoyl-CoA → Coenzyme A + 1,2-diisoheptadecanoyl-sn-glycerol 3-phosphate (15-methyl-hexadecanoyl, iso-C17)  (cytoplasm)
   Genes: ERR2221304.contigs.RAST.CDS.2730
   MetaNetX MNXR28672

81. isoheptadecanoyl-phosphatidate cytidylyltransferase, EC 2.7.7.41
   CTP + proton + 1,2-diisoheptadecanoyl-sn-glycerol 3-phosphate (15-methyl-hexadecanoyl, iso-C17) → CDP-1,2-diisoheptadecanoylglycerol (15-methyl-hexadecanoyl, iso-C17) + Diphosphate  (cytoplasm)
   Genes: ERR2221304.contigs.RAST.CDS.2739
   MetaNetX MNXR80501

82. isoheptadecanoyl-CDPdiacylglycerolsn-glycerol-3-phosphate 3-phosphatidyltransferase, EC 2.7.8.5
   CDP-1,2-diisoheptadecanoylglycerol (15-methyl-hexadecanoyl, iso-C17) + Glycerol 3-phosphate → CMP + proton + Phosphatidylglycerophosphate (15-methyl-hexadecanoyl, iso-C17)  (cytoplasm)
   Genes: ERR2221304.contigs.RAST.CDS.405
   MetaNetX MNXR28716

83. isoheptadecanoyl-Phosphatidylglycerophosphate phosphohydrolase, EC 3.1.3.27
   Water + Phosphatidylglycerophosphate (15-methyl-hexadecanoyl, iso-C17) → Phosphatidylglycerol (15-methyl-hexadecanoyl, iso-C17) + hydrogenphosphate  (cytoplasm)
   MetaNetX MNXR28722

84. isoheptadecanoyl-CDPdiacylglycerol-serine O-phosphatidyltransferase, EC 2.7.8.8
   CDP-1,2-diisoheptadecanoylglycerol (15-methyl-hexadecanoyl, iso-C17) + L-serine → CMP + proton + Phosphatidylserine (15-methyl-hexadecanoyl, iso-C17)  (cytoplasm)
   MetaNetX MNXR28683

85. isoheptadecanoyl-phosphatidylserine decarboxylase, EC 4.1.1.65
   proton + Phosphatidylserine (15-methyl-hexadecanoyl, iso-C17) → Carbon dioxide + Phosphatidylethanolamine (15-methyl-hexadecanoyl, iso-C17)  (cytoplasm)
   MetaNetX MNXR28689

86. glycerol-3-phosphate cytidylyltransferase, EC 2.7.7.39
   CTP + Glycerol 3-phosphate + proton → CDPglycerol + Diphosphate  (cytoplasm)
   MetaNetX MNXR99874

87. Glycerol-3-Phosphate Dehydrogenase (NAD), EC 1.1.1.94
   Glycerol 3-phosphate + Nicotinamide adenine dinucleotide ⇌ Dihydroxyacetone phosphate + proton + Nicotinamide adenine dinucleotide - reduced  (cytoplasm)
   Genes: ERR2221304.contigs.RAST.CDS.1179
   MetaNetX MNXR2438

88. glycerol-3-phosphate dehydrogenase (NADP), EC 1.1.1.94
   Glycerol 3-phosphate + Nicotinamide adenine dinucleotide phosphate → Dihydroxyacetone phosphate + proton + Nicotinamide adenine dinucleotide phosphate - reduced  (cytoplasm)
   Genes: ERR2221304.contigs.RAST.CDS.1179
   Rhea 11099; KEGG R00844; MetaNetX MNXR99877

89. glycerol-3-phosphate dehydrogenase (ubiquinone-8), EC 1.1.99.5
   Glycerol 3-phosphate + Ubiquinone-8 → Dihydroxyacetone phosphate + Ubiquinol-8  (cytoplasm)
   Genes: ERR2221304.contigs.RAST.CDS.1036
   MetaNetX MNXR69074

90. glycerol-3-phosphate dehydrogenase (menaquinone-8), EC 1.1.99.5
   Glycerol 3-phosphate + Menaquinone 8 → Dihydroxyacetone phosphate + Menaquinol 8  (cytoplasm)
   Genes: ERR2221304.contigs.RAST.CDS.1036
   MetaNetX MNXR26706

91. glycerol-3-phosphate dehydrogenase (demethylmenaquinone-8), EC 1.1.99.5
   2-Demethylmenaquinone 8 + Glycerol 3-phosphate → 2-Demethylmenaquinol 8 + Dihydroxyacetone phosphate  (cytoplasm)
   Genes: ERR2221304.contigs.RAST.CDS.1036
   MetaNetX MNXR69075

92. glycerol 3 phosphate dehydrogenase FAD, EC 1.1.5.3
   Flavin adenine dinucleotide oxidized + Glycerol 3-phosphate → Dihydroxyacetone phosphate + Flavin adenine dinucleotide reduced  (cytoplasm)
   Genes: ERR2221304.contigs.RAST.CDS.1036
   MetaNetX MNXR82937

93. Phosphatidylserine syntase (n-C18:0), EC 2.7.8.8
   CDP-1,2-dioctadecanoylglycerol + L-serine → CMP + proton + phosphatidylserine (dioctadecanoyl, n-C18:0)  (cytoplasm)
   MetaNetX MNXR69817

94. Phosphatidylserine decarboxylase (n-C18:0), EC 4.1.1.65
   proton + phosphatidylserine (dioctadecanoyl, n-C18:0) → Carbon dioxide + phosphatidylethanolamine (dioctadecanoyl, n-C18:0)  (cytoplasm)
   MetaNetX MNXR69806

95. apolipoprotein N acyl transferase, EC 2.3.1.-
   Acetyl-CoA + Water + 2,3,4,5-Tetrahydrodipicolinate ⇌ N Acetyl L 2 amino 6 oxopimelate + Coenzyme A  (cytoplasm)
   Genes: ERR2221304.contigs.RAST.CDS.1834
   MetaNetX MNXR7835

96. diacylglycerol kinase (n-C12:0), EC 2.7.1.107
   1,2-Diacyl-sn-glycerol (didodecanoyl, n-C12:0) + ATP → ADP + proton + 1,2-didodecanoyl-sn-glycerol 3-phosphate  (cytoplasm)
   Genes: ERR2221304.contigs.RAST.CDS.2254
   MetaNetX MNXR94179

97. diacylglycerol kinase (n-C14:0), EC 2.7.1.107
   1,2-Diacyl-sn-glycerol (ditetradecanoyl, n-C14:0) + ATP → ADP + proton + 1,2-ditetradecanoyl-sn-glycerol 3-phosphate  (cytoplasm)
   Genes: ERR2221304.contigs.RAST.CDS.2254
   MetaNetX MNXR94180

98. diacylglycerol kinase (n-C14:1), EC 2.7.1.107
   1,2-Diacyl-sn-glycerol (ditetradec-7-enoyl, n-C14:1) + ATP → ADP + proton + 1,2-ditetradec-7-enoyl-sn-glycerol 3-phosphate  (cytoplasm)
   Genes: ERR2221304.contigs.RAST.CDS.2254
   MetaNetX MNXR94181

99. diacylglycerol kinase (n-C16:0), EC 2.7.1.107
   1,2-Diacyl-sn-glycerol (dihexadecanoyl, n-C16:0) + ATP → ADP + proton + 1,2-dihexadecanoyl-sn-glycerol 3-phosphate  (cytoplasm)
   Genes: ERR2221304.contigs.RAST.CDS.2254
   MetaNetX MNXR82117

100. diacylglycerol kinase (n-C16:1), EC 2.7.1.107
   1,2-Diacyl-sn-glycerol (dihexadec-9-enoyl, n-C16:1) + ATP → ADP + proton + 1,2-dihexadec-9-enoyl-sn-glycerol 3-phosphate  (cytoplasm)
   Genes: ERR2221304.contigs.RAST.CDS.2254
   MetaNetX MNXR94182

101. diacylglycerol kinase (n-C18:0), EC 2.7.1.107
   1,2-Diacyl-sn-glycerol (dioctadecanoyl, n-C18:0) + ATP → ADP + proton + 1,2-dioctadecanoyl-sn-glycerol 3-phosphate  (cytoplasm)
   Genes: ERR2221304.contigs.RAST.CDS.2254
   MetaNetX MNXR94183

102. diacylglycerol kinase (n-C18:1), EC 2.7.1.107
   1,2-Diacyl-sn-glycerol (dioctadec-11-enoyl, n-C18:1) + ATP → ADP + proton + 1,2-dioctadec-11-enoyl-sn-glycerol 3-phosphate  (cytoplasm)
   Genes: ERR2221304.contigs.RAST.CDS.2254
   MetaNetX MNXR94184

103. Glycerophosphodiester Phosphodiesterase (Glycerophosphocholine), EC 3.1.4.2, 3.1.4.46
   sn-Glycero-3-phosphocholine + Water → Choline + Glycerol 3-phosphate + proton  (cytoplasm)
   Genes: ERR2221304.contigs.RAST.CDS.1587 or ERR2221304.contigs.RAST.CDS.1419
   Rhea 16064; KEGG R01030; MetaNetX MNXR100410

104. Glycerophosphodiester phosphodiesterase (Glycerophosphoethanolamine), EC 3.1.4.46
   sn-Glycero-3-phosphoethanolamine + Water → Ethanolamine + Glycerol 3-phosphate + proton  (cytoplasm)
   Genes: ERR2221304.contigs.RAST.CDS.1587 or ERR2221304.contigs.RAST.CDS.1419
   MetaNetX MNXR2803

105. Glycerophosphodiester phosphodiesterase (Glycerophosphoglycerol), EC 3.1.4.46
   Glycerophosphoglycerol + Water → Glycerol 3-phosphate + Glycerol + proton  (cytoplasm)
   Genes: ERR2221304.contigs.RAST.CDS.1419 or ERR2221304.contigs.RAST.CDS.1587
   MetaNetX MNXR69183

106. anteisoheptadecanoyl-Diacylglycerol kinase, EC 2.7.1.107
   1,2-Dianteisoheptadecanoyl-sn-glycerol + ATP → ADP + proton + 1,2-dianteisoheptadecanoyl-sn-glycerol 3-phosphate (14-methyl-hexadecanoyl, anteiso-C17)  (cytoplasm)
   Genes: ERR2221304.contigs.RAST.CDS.2254
   MetaNetX MNXR28711

107. anteisopentadecanoyl-Diacylglycerol kinase, EC 2.7.1.107
   1,2-Dianteisopentadecanoyl-sn-glycerol + ATP → ADP + proton + 1,2-dianteisopentadecanoyl-sn-glycerol 3-phosphate (12-methyl-tetradecanoyl, anteiso-C15)  (cytoplasm)
   Genes: ERR2221304.contigs.RAST.CDS.2254
   MetaNetX MNXR28714

108. isoheptadecanoyl-Diacylglycerol kinase, EC 2.7.1.107
   1,2-Diisoheptadecanoyl-sn-glycerol + ATP → ADP + proton + 1,2-diisoheptadecanoyl-sn-glycerol 3-phosphate (15-methyl-hexadecanoyl, iso-C17)  (cytoplasm)
   Genes: ERR2221304.contigs.RAST.CDS.2254
   MetaNetX MNXR28710

109. isohexadecanoyl-Diacylglycerol kinase, EC 2.7.1.107
   1,2-Diisohexadecanoyl-sn-glycerol + ATP → ADP + proton + 1,2-diisohexadecanoyl-sn-glycerol 3-phosphate (14-methyl-pentadecanoyl, iso-C16)  (cytoplasm)
   Genes: ERR2221304.contigs.RAST.CDS.2254
   MetaNetX MNXR28715

110. isopentadecanoyl-Diacylglycerol kinase, EC 2.7.1.107
   1,2-Diisopentadecanoyl-sn-glycerol + ATP → ADP + proton + 1,2-diisopentadecanoyl-sn-glycerol 3-phosphate (13-methyl-tetradecanoyl, iso-C15)  (cytoplasm)
   Genes: ERR2221304.contigs.RAST.CDS.2254
   MetaNetX MNXR28713

111. isotetradecanoyl-Diacylglycerol kinase, EC 2.7.1.107
   1,2-Diisotetradecanoyl-sn-glycerol + ATP → ADP + proton + 1,2-diisotetradecanoyl-sn-glycerol 3-phosphate (12-methyl-tridecanoyl, iso-C14)  (cytoplasm)
   Genes: ERR2221304.contigs.RAST.CDS.2254
   MetaNetX MNXR28712

Subsystem: Glycerophospholipid metabolism